Fatty acid biosynthesis in Candidatus Hamiltonella defensa 5AT (Acyrthosiphon pisum)

Class: Lipid metabolism. Proteins placed by automatic annotation (unreviewed entries).

Member: enoyl-[acyl-carrier-protein] reductase (NADH) (EC 1.3.1.9). Genes: fabI (HDEF_2100, C4K7X3)
  a 2,3-saturated acyl-[ACP] + NAD(+) = a (2E)-enoyl-[ACP] + NADH + H(+) [RHEA:10240]
Member: beta-ketoacyl-[acyl-carrier-protein] synthase III (EC 2.3.1.180). Genes: fabH (HDEF_0445, C4K3Q6)
  malonyl-[ACP] + acetyl-CoA + H(+) = 3-oxobutanoyl-[ACP] + CO2 + CoA [RHEA:12080]
Member: 3-oxoacyl-[acyl-carrier-protein] reductase (EC 1.1.1.100). Genes: fabG (HDEF_0447, C4K3Q8)
  a (3R)-hydroxyacyl-[ACP] + NADP(+) = a 3-oxoacyl-[ACP] + NADPH + H(+) [RHEA:17397]
Member: beta-ketoacyl-[acyl-carrier-protein] synthase I (EC 2.3.1.41). Genes: fabB (HDEF_0092, C4K8N0)
  a fatty acyl-[ACP] + malonyl-[ACP] + H(+) = a 3-oxoacyl-[ACP] + holo-[ACP] + CO2 [RHEA:22836]
  (3Z)-decenoyl-[ACP] + malonyl-[ACP] + H(+) = 3-oxo-(5Z)-dodecenoyl-[ACP] + holo-[ACP] + CO2 [RHEA:54940]
Member: beta-ketoacyl-[acyl-carrier-protein] synthase I (EC 2.3.1.41); beta-ketoacyl-[acyl-carrier-protein] synthase II (EC 2.3.1.179). Genes: fabF (HDEF_0449, C4K3R0)
  a fatty acyl-[ACP] + malonyl-[ACP] + H(+) = a 3-oxoacyl-[ACP] + holo-[ACP] + CO2 [RHEA:22836]
  (9Z)-hexadecenoyl-[ACP] + malonyl-[ACP] + H(+) = 3-oxo-(11Z)-octadecenoyl-[ACP] + holo-[ACP] + CO2 [RHEA:55040]
Member: [acyl-carrier-protein] S-malonyltransferase (EC 2.3.1.39). Genes: fabD (HDEF_0446, C4K3Q7)
  holo-[ACP] + malonyl-CoA = malonyl-[ACP] + CoA [RHEA:41792]
Other members. Genes: acpP (HDEF_0448, C4K3Q9), acpP (HDEF_1211, C4K5M7), accB (HDEF_0073, C4K8L1)
